Organism: Setaria italica
Source: MapMan bin assignment (PLAZA 5.0)

Genes assigned to this bin (7):
Seita.2G429400, Seita.3G271400, Seita.5G021000, Seita.5G373800, Seita.9G409000, Seita.9G448500, Seita.9G451200

MapMan bin: Carbohydrate metabolism > nucleotide sugar biosynthesis > UDP-D-xylose biosynthesis > UDP-D-glucuronic acid decarboxylase
Identifier: 3.13.5.1
Parent bin: Carbohydrate metabolism > nucleotide sugar biosynthesis > UDP-D-xylose biosynthesis
